Alanine and Aspartate Metabolism in Streptomyces albus subsp albus NRRL F 4971
Subsystem of EMBL GEMs Streptomyces albus subsp albus NRRL F 4971, a genome-scale metabolic model of Streptomyces albus subsp albus NRRL F 4971. It holds 7 reactions and 10 genes.
The model file names no subsystems; reactions are grouped by the subsystem or pathway that their identifiers have in BiGG, VMH, KEGG or MetaCyc, so a group may be only a fragment of its pathway.

- L-Alanine <-> D-Alanine in the cytosol. Alanine racemase (EC 5.1.1.1), encoded by WP_030542598.1.
- 2-Oxoglutarate + L-Alanine <-> L-Glutamate + Pyruvate in the cytosol. L-alanine transaminase (EC 2.6.1.2), encoded by WP_030544873.1.
- 2-Oxoglutarate + L-Aspartate <-> L-Glutamate + Oxaloacetate in the cytosol. Aspartate transaminase (EC 2.6.1.1), encoded by WP_030544753.1 or WP_030544873.1 or WP_030545288.1 or WP_030548176.1 or WP_078843119.1.
- L-Alanine + Oxaloacetate <-> L-Aspartate + Pyruvate in the cytosol. E L-alanine-alpha-keto acid aminotransferase (EC 2.6.1.12), encoded by WP_030548392.1.
- L-Aspartate + ATP + L-Glutamine + H2O -> AMP + L-Asparagine + L-Glutamate + H+ + Diphosphate in the cytosol. Asparagine synthase (glutamine-hydrolysing) (EC 6.3.5.4), encoded by WP_078843845.1.
- L-Asparagine + H2O -> L-Aspartate + Ammonium in the cytosol. L-asparaginase (EC 3.5.1.38), encoded by WP_030548148.1.
- L-Aspartate + H2O + O2 -> Hydrogen peroxide + Ammonium + Oxaloacetate in the cytosol. L-aspartate oxidase (EC 1.4.3.2), encoded by WP_078843379.1.

Genes: WP_030542598.1, WP_030544873.1, WP_030548148.1, WP_078843845.1, WP_078843379.1, WP_030544753.1, WP_030545288.1, WP_030548176.1, WP_078843119.1, WP_030548392.1